oryzalexin A, B, and C biosynthesis

Organism: Oryza meridionalis
Source: OmeridionalisCyc enzyme list, placed on PMN pathways by enzyme name (computationally predicted pathway/genome database)

Reaction steps:
1. oryzalexin D + NAD(P)+ => oryzalexin B + NAD(P)H + H+ (EC 1.1.1.-; RXN-15466)
   enzyme: oryzalexin B synthase, encoded by OMERI06G21790
2. oryzalexin B + NAD(P)+ => oryzalexin C + NAD(P)H + H+ (EC 1.1.1.-; RXN-15465)
   no enzyme is linked to this step in the database
3. oryzalexin D + NAD(P)+ => oryzalexin A + NAD(P)H + H+ (EC 1.1.1.-; RXN-15464)
   no enzyme is linked to this step in the database
4. oryzalexin A + NAD(P)+ => oryzalexin C + NAD(P)H + H+ (EC 1.1.1.-; RXN-15467)
   enzyme: oryzalexin C synthase, encoded by OMERI06G21790

Genes (1): OMERI06G21790

Identifier: PWY-7489
Pathway class: Terpenoid Phytoalexin Biosynthesis
Linked pathways: oryzalexin D -> oryzalexin D and E biosynthesis
Expected taxonomic range: Poaceae
Expected taxonomic range: Poaceae
References: PMID 20890488, 19662496, 20921179, 11935017, 11935018, 16381966, 17872948, 12005050, 21985968, 23795884, 17634747, 17480080

Summary (from the reference record of this pathway):
Oryzalexine such as oryzalexin A, oryzalexin B, oryzalexin C (this pathway) and oryzalexin D and oryzalexin E (see oryzalexin D and E biosynthesis) are inducible phytoalexins occurring in rice (Oryza sativa) which originate from geranylgeranyl diphosphate formed via the MEP-pathway (see superpathway of geranylgeranyl diphosphate biosynthesis II (via MEP)) [PMID 17634747]. They belong to the labdane-related diterpenoids [PMID 20890488] which have become an well researched subject because of the genetic clusters in rice which coordinate their biosyntheses [PMID 20921179] and are still considered a rare occurrence in the plant kingdom [PMID 19662496]. Oryzalexin A, oryzalexin B and oryzalexin C has been isolated from rice and shown to inhibit spore germination and germ tube growth of the blast fungus Pyricularia oryzae (now renamed to Magnaporthe grisea). Rice is one of the most important food plant in the world and the principal food crop in the lower-income countries which is mirrored in the extensive scientific literature, the sequencing of the genome of its two cultivars indica [PMID 11935017] and japonica [PMID 11935018] and the existence of curated databases involved in the annotation of genes, enzymes and pathways [PMID 16381966]. The oryzalexin A, B, and C biosynthesis pathway has been the subject of a PhD thesis which has not yet been published in peer reviewed journals and remains to be substantiated by the scientific community. However, the results are in line with published data [PMID 17872948, 12005050] and have been obtained by methods and materials used in other publications of the author (e.g. [PMID 21985968, 23795884]). The pathway describes the identification, purification, recombinant expression and biochemical characterization of oryzalexin synthases involved in the ketonization of oryzalexin D towards the formation of oryzalexin A, oryzalexin B and oryzalexin C. The enzymes in question have been codon optimized, N-terminally modified for bacterial expression and introduced to an modular metabolic engineered system in E. coli [PMID 17480080]. The three short chain dehydrogenase/reductases (SDR), i.e. MAS and its two paralogs MASL1 and MASL2 characterized in the study have the distinctive motifs typical for SDR's. MAS and MASL1 are also located in the gene cluster on chromosome 4 which coordinates the biosynthesis of momilactone A. MAS was shown to carry out the dehydrogenation of 3β-hydroxy-9β-pimara-7,15-diene-19,6β-olide at the 3-position yielding momilactone A as it has been shown before [PMID 17872948, 12005050] but was also able to catalyze the dehydrogenation of oryzalexin D and oryzalexin A at the 3-position yielding oryzalexin B and oryzalexin C, respectively. The same reactions are catalyzed by MASL1 indicating for the first time that genes (MAS, MASL1) of the momilactone biosynthetic gene cluster can act outside of a designated cluster. In contrary to MAS and MASL1 being restricted to the C3α-ketonization, MASL2 can carry out the hydroxyl oxidation at the C3α and C7β position of oryzalexin D yielding the respective ketone derivatives oryzalexin B and oryzalexin A. Moreover, MASL2 can further ketonize the 7β hydroxyl group of oryzalexin B and the 3α-hydroxyl group of oryzalexin A, in both cases forming oryzalexin C.
